Phosphotransferase system (PTS) - Pediococcus claussenii
KEGG pathway pce02060
Organism: Pediococcus claussenii (Prokaryotes > Bacteria > Bacilli > Pediococcus)
Derived from the reference map by orthology, which does not show that the pathway is active here.
Class: Environmental Information Processing > Membrane transport

The phosphoenolpyruvate (PEP)-dependent phosphotransferase system (PTS) is a major mechanism used by bacteria for uptake of carbohydrates, particularly hexoses, hexitols, and disaccharides, where the source of energy is from PEP. The PTS consists of two general components, enzyme I (EI) and histidine phosphocarrier protein (HPr), and of membrane-bound sugar specific permeases (enzymes II). Each enzyme II (EII) complex consists of one or two hydrophobic integral membrane domains (domains C and D) and two hydrophilic domains (domains A and B). EII complexes may exist as distinct proteins or as a single multidomain protein. The PTS catalyzes the uptake of carbohydrates and their conversion into their respective phosphoesters during transport. There are four successive phosphoryl transfers in the PTS. Initial autophosphorylation of EI, using PEP as a substrate, is followed by transfer of the phosphoryl group from EI to HPr. EIIA catalyzes the self-phosphoryl transfer from HPr after which the phosphoryl group is transferred to histidine or cysteine residues of EIIB. The sugar is transported through the membrane-bound EIIC and is phosphorylated by the appropriate sugar-specific EIIB.

## Interactions and regulation (reference wiring, genes placed by orthology)
ptsI activates ptsH by phosphorylation.
ptsH activates nagE, PECL_1667 [scrA], treB/PECL_1671 [bglF], the complex of celB group (celB, PECL_1437 [celB], PECL_1762 [celB], PECL_1543 [celB], PECL_1805 [celB]) + PECL_139 [celA] + PECL_140 [celC], mtlF/mtlA, the complex of PECL_36 [manZ]/PECL_342 [manZ] + PECL_35 [manY]/PECL_341 [manY] + PECL_345 [manXa]/PECL_32 [manXa]/PECL_340 [manX] and PECL_795 [srlB] by phosphorylation.
The complex of PECL_36 [manZ]/PECL_342 [manZ] + PECL_35 [manY]/PECL_341 [manY] + PECL_345 [manXa]/PECL_32 [manXa]/PECL_340 [manX] is linked to D-Mannose 6-phosphate (relation type not given).
nagE is linked to N-Acetyl-D-glucosamine 6-phosphate (relation type not given).
treB/PECL_1671 [bglF] is linked to Arbutin 6-phosphate/Salicin 6-phosphate (relation type not given).
PECL_1667 [scrA] is linked to Sucrose 6-phosphate (relation type not given).
PECL_795 [srlB] is linked to Sorbitol 6-phosphate (relation type not given).
mtlF/mtlA is linked to D-Mannitol 1-phosphate (relation type not given).
The complex of celB group + PECL_139 [celA] + PECL_140 [celC] is linked to N,N'-Diacetylchitobiose 6'-phosphate/6-Phospho-beta-D-glucosyl-(1,4)-D-glucose (relation type not given).
ptsH activates fruA/PECL_346 [fruAb] by phosphorylation.
D-Mannose is linked to the complex of PECL_36 [manZ]/PECL_342 [manZ] + PECL_35 [manY]/PECL_341 [manY] + PECL_345 [manXa]/PECL_32 [manXa]/PECL_340 [manX] (relation type not given).
pfkB is linked to beta-D-Fructose 1,6-bisphosphate (relation type not given).
N-Acetyl-D-glucosamine is linked to nagE (relation type not given).
Sucrose is linked to PECL_1667 [scrA] (relation type not given).
Arbutin/Salicin is linked to treB/PECL_1671 [bglF] (relation type not given).
D-Sorbitol is linked to PECL_795 [srlB] (relation type not given).
Mannitol is linked to mtlF/mtlA (relation type not given).
Cellobiose/Chitobiose is linked to the complex of celB group + PECL_139 [celA] + PECL_140 [celC] (relation type not given).

## Genes
ptsI (PECL_1224): phosphoenolpyruvate-protein phosphotransferase [K08483; EC 2.7.3.9]
ptsH (PECL_1225): phosphocarrier protein HPr [K02784]
nagE (PECL_1777): PTS system, N-acetylglucosamine-specific IIBC component [K02804; EC 2.7.1.193]
PECL_1667: PTS system, glucose subfamily, IIABC protein [K02810; EC 2.7.1.211]
PECL_1671: PTS system, trehalose-specific IIABC component [K02757; EC 2.7.1.-]
treB (PECL_1672): PTS system, trehalose-specific IIABC component [K02757; EC 2.7.1.-]
mtlF (PECL_459): mannitol-specific phosphotransferase enzyme IIA component [K02798; EC 2.7.1.197]
mtlA (PECL_457): PTS system, mannitol-specific IIC component family protein [K02800; EC 2.7.1.197]
PECL_140: PTS system, Lactose/Cellobiose specific IIA subunit [K02759; EC 2.7.1.196, 2.7.1.205]
PECL_139: PTS system, Lactose/Cellobiose specific IIB subunit [K02760; EC 2.7.1.196, 2.7.1.205]
PECL_1437: PTS system, lactose/cellobiose IIC component family protein [K02761]
celB (PECL_1713): PTS system, cellobiose-specific IIC component [K02761]
PECL_1762: phosphotransferase system, EIIC family protein [K02761]
PECL_1543: PTS system, lactose/cellobiose IIC component family protein [K02761]
PECL_1805: PTS system, lactose/cellobiose IIC component family protein [K02761]
PECL_345: PTS system, mannose/fructose/sorbose family, IIA component domain protein [K02793; EC 2.7.1.191]
PECL_32: PTS system fructose IIA component family protein [K02793; EC 2.7.1.191]
PECL_340: PTS system, mannose/fructose/sorbose family, IIA component domain protein [K02794; EC 2.7.1.191]
PECL_35: PTS system, sorbose-specific IIC component family [K02795]
PECL_341: PTS system, sorbose-specific IIc component [K02795]
PECL_36: PTS system, mannose/fructose/sorbose IID component family protein [K02796]
PECL_342: PTS system, mannose/fructose/sorbose, IID component family protein [K02796]
PECL_795: PTS system glucitol/sorbitol-specific IIA component family protein [K02781; EC 2.7.1.198]
fruA (PECL_828): PTS system, fructose subfamily, IIA component domain protein [K02768, K02769, K02770; EC 2.7.1.202, 2.7.1.202, 2.7.1.202]
PECL_346: PTS system sorbose subIIB component family protein [K02769; EC 2.7.1.202]
pfkB (PECL_827): 1-phosphofructokinase [K00882; EC 2.7.1.56]

## Compounds on the reference map, across all species
Pyruvate; D-Glucose; Ascorbate; Phosphoenolpyruvate; Sucrose; D-Glucose 6-phosphate; D-Fructose; D-Galactose; N-Acetyl-D-glucosamine; D-Mannose; Cellobiose; Maltose; Lactose; D-Mannose 6-phosphate; D-Glucosamine; D-Glucosamine 6-phosphate; N-Acetyl-D-glucosamine 6-phosphate; Mannitol; D-Mannitol 1-phosphate; alpha,alpha'-Trehalose 6-phosphate; Nitrogen; D-Sorbitol; alpha,alpha-Trehalose; D-Fructose 1-phosphate; Sorbitol 6-phosphate; D-Galactose 6-phosphate; N-Acetyl-D-galactosamine; Salicin; Sorbose; Chitobiose; Galactitol; D-Glucoside; D-Galactosamine; N-Acetylmuramate; Sorbose 1-phosphate; Maltose 6'-phosphate; 2-Amino-2-deoxy-D-gluconate; 6-Phospho-beta-D-glucosyl-(1,4)-D-glucose; Lactose 6'-phosphate; Arbutin; Arbutin 6-phosphate; Salicin 6-phosphate; Galactitol 1-phosphate; N-Acetyl-D-galactosamine 6-phosphate; D-Galactosamine 6-phosphate; 2-O-(alpha-D-Mannosyl)-D-glycerate; L-Ascorbate 6-phosphate; Fructoselysine; Fructoselysine 6-phosphate; Sucrose 6-phosphate; N-Acetylmuramic acid 6-phosphate; 2-O-(6-Phospho-alpha-mannosyl)-D-glycerate; D-Glucosaminate-6-phosphate; Glucoselysine; Glucoselysine-6-phosphate; N,N'-Diacetylchitobiose 6'-phosphate
